# Amino acid metabolism > degradation > branched-chain amino acid > isovaleryl-CoA-dehydrogenase (IVDH)

Organism: Lupinus albus
Source: MapMan bin assignment (PLAZA 5.0)

Genes assigned to this bin (2):
- Lalb_Chr01g0004201
- Lalb_Chr03g0027181

Identifier: 4.2.7.3
Parent bin: Amino acid metabolism > degradation > branched-chain amino acid
